Organism: Nonlabens marinus S1-08. Proteins placed by automatic annotation (unreviewed entries).

Sub-pathway: 7,8-dihydroneopterin triphosphate from GTP
Step 1 of 1: GTP cyclohydrolase I (EC 3.5.4.16). Genes: folE (NMS_1531, W8VRA3), folE (NMS_2499, W8VWP3)
  GTP + H2O = 7,8-dihydroneopterin 3'-triphosphate + formate + H(+) [RHEA:17473]

Pathway: 7,8-dihydroneopterin triphosphate biosynthesis (cofactor biosynthesis) in Nonlabens marinus S1-08.
